Polyisoprenoid biosynthesis

Organism: Triticum urartu
Source: Plant Reactome R-TUR-1119367; GO: isoprenoid biosynthetic process (GO:0008299)

Inferred computationally, by protein orthology, from the curated rice pathway; names of forms and residue numbers follow that pathway's proteins.

Parent pathway: Secondary metabolism

Steps (the source gives no order):

Reaction 1: isopentenyl-diphosphate delta-isomerase
Reaction: IPPP => DMAPP
Compartment: plastid stroma
Enzyme or catalyst: isopentenyl-diphosphate delta-isomerase, isopentenyl-diphosphate delta-isomerase activity (EC 5.3.3.2)
Where:
  IPPP = isopentenyl diphosphate(3-)
  DMAPP = prenyl diphosphate
  isopentenyl-diphosphate delta-isomerase = any of LOC125536744, LOC125518423
Follows, from another pathway: 1-hydroxy-2-methyl-2-(E)-butenyl 4-diphosphate+NAD(P)H+H+->delta3-isopentenyl-PP+NAD(P)++H2O (in Methylerythritol phosphate pathway)

Reaction 2: a trans-polyisoprenyln-PP+delta3-isopentenyl-PP->a trans-polyisoprenyln-PP+diphosphate
Reaction: a trans-polyisoprenyln-PP + IPPP => a trans-polyisoprenyln-PP + PPi
Compartment: plastid stroma
Enzyme or catalyst: LOC125531192, transferase activity, transferring alkyl or aryl (other than methyl) groups (EC 2.5, 2.5.1)

Reaction 3: di-trans,poly-cis-decaprenylcistransferase
Reaction: a cis,trans-polyisoprenyln-PP + IPPP => a cis,trans-polyisoprenyln-PP + PPi
Compartment: plastid stroma
Enzyme or catalyst: CPT1, transferase activity, transferring alkyl or aryl (other than methyl) groups (EC 2.5, 2.5.1)

Participating genes (4): CPT1, LOC125518423, LOC125531192, LOC125536744